Organism: Pedobacter cryophilus. Proteins placed by automatic annotation (unreviewed entries).

Sub-pathway: XMP from IMP
Step 1 of 1: IMP dehydrogenase (EC 1.1.1.205). Genes: guaB (FA046_10650, A0A4V5NZN5)
  IMP + NAD(+) + H2O = XMP + NADH + H(+) [RHEA:11708]

Pathway: XMP biosynthesis via de novo pathway (purine metabolism) in Pedobacter cryophilus.
